Lactobacillus_kitasatonis_MAG_01_testmultiplegenomes (TheMEMOLab/SalmonMicrobialGenomeAtlas_SMGA): Glyoxylate and dicarboxylate metabolism
Organism: Lactobacillus kitasatonis
5 reactions and 5 genes.
The model file names no subsystems; reactions are grouped by the subsystem or pathway that their identifiers have in BiGG, VMH, KEGG or MetaCyc, so a group may be only a fragment of its pathway.

- H+ + NADPH + Glyoxylate -> NADP+ + Glycolate in the cytosol. glycolate NADP plus oxidoreductase (EC 1.1.1.26, 1.1.1.79), encoded by (Lactobacillus_kitasatonis_MAG_01__testmultiplegenomes.RAST.CDS.429 or Lactobacillus_kitasatonis_MAG_01__testmultiplegenomes.RAST.CDS.428 or Lactobacillus_kitasatonis_MAG_01__testmultiplegenomes.RAST.CDS.430) or (Lactobacillus_kitasatonis_MAG_01__testmultiplegenomes.RAST.CDS.429 or Lactobacillus_kitasatonis_MAG_01__testmultiplegenomes.RAST.CDS.428 or Lactobacillus_kitasatonis_MAG_01__testmultiplegenomes.RAST.CDS.430).
- H+ + NADH + Glyoxylate -> NAD+ + Glycolate in the cytosol. Glycolate NAD plus oxidoreductase (EC 1.1.1.26, 1.1.1.29, 1.1.99.14), encoded by Lactobacillus_kitasatonis_MAG_01__testmultiplegenomes.RAST.CDS.429 or Lactobacillus_kitasatonis_MAG_01__testmultiplegenomes.RAST.CDS.428 or Lactobacillus_kitasatonis_MAG_01__testmultiplegenomes.RAST.CDS.430.
- NAD+ + glyc_R <-> H+ + NADH + 2-Hydroxy-3-oxopropanoate in the cytosol. Glycerate NAD plus oxidoreductase (EC 1.1.1.60), encoded by Lactobacillus_kitasatonis_MAG_01__testmultiplegenomes.RAST.CDS.746.
- NADP+ + glyc_R <-> H+ + NADPH + 2-Hydroxy-3-oxopropanoate in the cytosol. Glycerate NADP plus oxidoreductase (EC 1.1.1.60), encoded by Lactobacillus_kitasatonis_MAG_01__testmultiplegenomes.RAST.CDS.746.
- H+ + oxcoa -> CO2 + Formyl-CoA(4-) in the cytosol. oxalyl CoA carboxy lyase formyl CoA forming (EC 4.1.1.8), encoded by Lactobacillus_kitasatonis_MAG_01__testmultiplegenomes.RAST.CDS.1134.

Genes: Lactobacillus_kitasatonis_MAG_01__testmultiplegenomes.RAST.CDS.429, Lactobacillus_kitasatonis_MAG_01__testmultiplegenomes.RAST.CDS.428, Lactobacillus_kitasatonis_MAG_01__testmultiplegenomes.RAST.CDS.430, Lactobacillus_kitasatonis_MAG_01__testmultiplegenomes.RAST.CDS.746, Lactobacillus_kitasatonis_MAG_01__testmultiplegenomes.RAST.CDS.1134